A KEGG organism pathway
Organism: Mycolicibacterium rhodesiae (Prokaryotes > Bacteria > Actinomycetota > Mycolicibacterium)
Genes are placed on KEGG's reference pathway by orthology. The organism may not use every step.

[Interactions and regulation (reference wiring, genes placed by orthology)]
- MycrhN_3837 [MMAB] activates Cob(II)alamin by binding.
- Cobamide coenzyme activates MycrhN_5272 [MUT]/MycrhN_5273 [MUT].
- Cobamide coenzyme binds MycrhN_3908 [MMAA]/MycrhN_5271 [MMAA].
- MycrhN_3908 [MMAA]/MycrhN_5271 [MMAA] binds MycrhN_5272 [MUT]/MycrhN_5273 [MUT].

[Genes]
- MycrhN_3837: ATP:cob(I)alamin adenosyltransferase [K00798; EC 2.5.1.17]
- MycrhN_3908: methylmalonyl-CoA mutase auxilliary protein, metallochaperone [K07588; EC 3.6.5.-]
- MycrhN_5271: LAO/AO transport system ATPase [K07588; EC 3.6.5.-]
- MycrhN_5272: methylmalonyl-CoA mutase [K01847; EC 5.4.99.2]
- MycrhN_5273: methylmalonyl-CoA mutase, heterodimeric type, beta chain [K01847; EC 5.4.99.2]
- MycrhN_5125: 5-methyltetrahydrofolate--homocysteine methyltransferase [K00548; EC 2.1.1.13]

This pathway is Cobalamin transport and metabolism - Mycolicibacterium rhodesiae.
KEGG pathway mrh04980
Class: Organismal Systems > Digestive system
